Pathway: RNA degradation - Bartonella taylorii
KEGG pathway btay03018
Organism: Bartonella taylorii (Prokaryotes > Bacteria > Alphaproteobacteria > Bartonella)
The steps and any description are KEGG's general ones. This genome's genes are matched to them by orthology.
Class: Genetic Information Processing > Folding, sorting and degradation

[Genes]
* LAJ60_07010: RNA pyrophosphohydrolase [K08311; EC 3.6.1.-]
* LAJ60_01190: Rne/Rng family ribonuclease [K08300; EC 3.1.26.12]
* eno (LAJ60_00475): phosphopyruvate hydratase [K01689; EC 4.2.1.11]
* pnp (LAJ60_07235): polyribonucleotide nucleotidyltransferase [K00962; EC 2.7.7.8]
* LAJ60_02360: DEAD/DEAH box helicase [K11927; EC 5.6.2.7]
* rnr (LAJ60_01490): ribonuclease R [K12573; EC 3.1.13.1]
* rho (LAJ60_06220): transcription termination factor Rho [K03628]
* LAJ60_01150: ribonuclease J [K12574; EC 3.1.-.-]
* dnaK (LAJ60_06515): molecular chaperone DnaK [K04043]
* groL (LAJ60_04160): chaperonin GroEL [K04077; EC 5.6.1.7]
* hfq (LAJ60_01710): RNA chaperone Hfq [K03666]
* LAJ60_01935: RNA degradosome polyphosphate kinase [K00937; EC 2.7.4.1]
* LAJ60_03345: CCA tRNA nucleotidyltransferase [K00970; EC 2.7.7.19]
